3-chlorocatechol degradation in Burkholderia pseudomallei 1026b

Class: Aromatic compound metabolism. Proteins placed by automatic annotation (unreviewed entries).

Other members. Genes: catB (BP1026B_II2030, A0A0H3HV25)
